Organism: Brassica napus
Source: MapMan bin assignment (PLAZA 5.0)

Exporter (2):
A10p13790, C09p48020

Apyrase (9):
A06p10210 A06p10220 A06p43350 A09p62320 C05p11990 C05p12000 C07p13010 C07p33600 C08p45880

Adenosine proton symporter (14):
A02p25210, C09p32570, A09p25640, C09p32580, C09p32590, A09p25620, A09p25650, C04p27510, A09p25690, C01p38600, C09p32560, C01p38640, A01p30400, C02p40040

Nucleoside hydrolase (4):
A02p05120, A10p20770, C02p10170, C09p57640

Adenine uptake transporter (3):
A05p38290, A10p08460, C09p38930

MapMan bin: Nucleotide metabolism > purines > extracellular ATP
Identifier: 6.1.6
Parent bin: Nucleotide metabolism > purines
Child terms with annotated genes: Nucleotide metabolism > purines > extracellular ATP > ATP exporter (ANT1) (2); Nucleotide metabolism > purines > extracellular ATP > apyrase (APY) (9); Nucleotide metabolism > purines > extracellular ATP > adenosine proton symporter (ENT3) (14); Nucleotide metabolism > purines > extracellular ATP > nucleoside hydrolase (NSH3) (4); Nucleotide metabolism > purines > extracellular ATP > adenine uptake transporter (AZG) (3)
